Organism: Mus musculus
Source: Rat Genome Database disease ontology annotations
Evidence codes: ISO sequence orthology

Genes annotated directly (1):
- Myrf (myelin regulatory factor): ISO from OMIM; ISO from ClinVar PMID:25741868

Disease: Mild Encephalitis/Encephalopathy with Reversible Myelin Vacuolization
Identifier: DOID:9003497
Synonyms: MERS; mild encephalitis/encephalopathy with reversible splenial lesion; MMERV
Parent terms: is a brain disease
